Organism: Saccharopolyspora flava. Proteins placed by automatic annotation (unreviewed entries).

Member: apolipoprotein N-acyltransferase (EC 2.3.1.269). Genes: lnt (SAMN05660874_03972, A0A1I6TJA3)
  N-terminal S-1,2-diacyl-sn-glyceryl-L-cysteinyl-[lipoprotein] + a glycerophospholipid = N-acyl-S-1,2-diacyl-sn-glyceryl-L-cysteinyl-[lipoprotein] + a 2-acyl-sn-glycero-3-phospholipid + H(+) [RHEA:48228]

Pathway: lipoprotein biosynthesis (N-acyl transfer) (protein modification) in Saccharopolyspora flava.
